fatty acid beta-oxidation (peroxisome, yeast) in Oribacterium sp. NK2B42
Subsystem of Oribacterium_sp._NK2B42_[OrispNK2B42_FD]-draft (thh32/MiMiC2), a genome-scale metabolic model of Oribacterium sp. NK2B42. It holds 18 reactions and 2 genes.

reaction | equation | compartment | EC | gene rule | PMID
rxn03288_c0: acetyl-CoA C-acyltransferase, putative / 3-ketoacyl-CoA thiolase, putative | CoA + 3alpha,7alpha-Dihydroxy-5beta-24-oxocholestanoyl-CoA => Propionyl-CoA + Chenodeoxyglycocholoyl-CoA | cytosol | 2.3.1.16 | scaffold00035_1655_468 | -
rxn00676_c0: acetyl-CoA:propanoyl-CoA 2-C-acetyltransferase | Acetyl-CoA + Propionyl-CoA <=> CoA + 2-Methylacetoacetyl-CoA | cytosol | 2.3.1.16 | scaffold00035_1655_468 | -
rxn03796_c0: rxn03796 | CoA + Benzoyl acetyl-CoA <=> H+ + Acetyl-CoA + Benzoyl-CoA | cytosol | 2.3.1.16 | scaffold00035_1655_468 | -
rxn00874_c0: butanoyl-CoA:acetyl-CoA C-butanoyltransferase | Acetyl-CoA + Butyryl-CoA <=> CoA + 3-Oxohexanoyl-CoA | cytosol | 2.3.1.16 | scaffold00035_1655_498 | -
rxn02680_c0: Octanoyl-CoA:acetyl-CoA C-acyltransferase | Acetyl-CoA + Octanoyl-CoA <=> CoA + 3-Oxodecanoyl-CoA | cytosol | 2.3.1.16 | scaffold00035_1655_468 | -
rxn02804_c0: myristoyl-CoA:acetylCoA C-myristoyltransferase | Acetyl-CoA + Myristoyl-CoA <=> CoA + 3-Oxopalmitoyl-CoA | cytosol | 2.3.1.16 | scaffold00035_1655_468 | -
rxn03243_c0: Decanoyl-CoA:acetyl-CoA C-acyltransferase | Acetyl-CoA + Decanoyl-CoA <=> CoA + 3-Oxododecanoyl-CoA | cytosol | 2.3.1.16 | scaffold00035_1655_468 | -
rxn03248_c0: Hexanoyl-CoA:acetyl-CoA C-acyltransferase | Acetyl-CoA + Hexanoyl-CoA <=> CoA + 3-Oxooctanoyl-CoA | cytosol | 2.3.1.16 | scaffold00035_1655_468 | -
rxn05831_c0: Acyl-CoA:acetyl-CoA C-acyltransferase | Acetyl-CoA + Acyl-CoA <=> CoA + 3-Oxoacyl-CoA | cytosol | 2.3.1.16 | scaffold00035_1655_468 | -
rxn06510_c0: Lauroyl-CoA:acetyl-CoA C-acyltransferase | Acetyl-CoA + Lauroyl-CoA <=> CoA + 3-Oxotetradecanoyl-CoA | cytosol | 2.3.1.16 | scaffold00035_1655_468 | -
rxn07681_c0: rxn07681 | Acetyl-CoA + OPC6-CoA <=> CoA + 3-Oxo-OPC8-CoA | cytosol | 2.3.1.16 | scaffold00035_1655_468 | -
rxn07685_c0: rxn07685 | Acetyl-CoA + OPC4-CoA <=> CoA + 3-Oxo-OPC6-CoA | cytosol | 2.3.1.16 | scaffold00035_1655_468 | -
rxn07689_c0: rxn07689 | Acetyl-CoA + (+)-7-Isojasmonic acid CoA <=> CoA + 3-Oxo-OPC4-CoA | cytosol | 2.3.1.16 | scaffold00035_1655_468 | -
rxn07727_c0: rxn07727 | Acetyl-CoA + (4Z,7Z,10Z,13Z,16Z,19Z)-Docosahexaenoyl-CoA <=> CoA + (6Z,9Z,12Z,15Z,18Z,21Z)-3-Oxotetracosahexa-6,9,12,15,18,21-enoyl-CoA | cytosol | 2.3.1.16 | scaffold00035_1655_468 | -
rxn07743_c0: rxn07743 | Acetyl-CoA + (4Z,7Z,10Z,13Z,16Z)-Docosapentaenoyl-CoA <=> CoA + (6Z,9Z,12Z,15Z,18Z)-3-Oxotetracosapenta-6,9,12,15,18-enoyl-CoA | cytosol | 2.3.1.16 | scaffold00035_1655_468 | -
rxn07880_c0: 7-methyl-3-oxo-6-octenoyl-CoA:acetyl-CoA C-acyltransferase | CoA + 7-Methyl-3-oxo-6-octenoyl-CoA <=> Acetyl-CoA + 5-Methylhex-4-enoyl-CoA | cytosol | 2.3.1.16 | scaffold00035_1655_468 | -
rxn07884_c0: 3-methylcrotonyl-CoA:acetyl-CoA C-acyltransferase | CoA + 5-Methyl-3-oxo-4-hexenoyl-CoA <=> H+ + Acetyl-CoA + Dimethylacryloyl-CoA | cytosol | 2.3.1.16 | scaffold00035_1655_468 | -
rxn08767_c0: 3-ketoacyl-CoA thiolase | CoA + 3-Oxostearoyl-CoA => H+ + Acetyl-CoA + Palmitoyl-CoA | cytosol | 2.3.1.16 | scaffold00035_1655_468 | -

Genes: scaffold00035_1655_468, scaffold00035_1655_498